Amino Acid Metabolism in Actinomadura rifamycini DSM 43936
Subsystem of EMBL GEMs Actinomadura rifamycini DSM 43936, a genome-scale metabolic model of Actinomadura rifamycini DSM 43936. It holds 3 reactions and 5 genes.
The model file names no subsystems; reactions are grouped by the subsystem or pathway that their identifiers have in BiGG, VMH, KEGG or MetaCyc, so a group may be only a fragment of its pathway.

1. L-alanine dehydrogenase (ALAD_L), EC 1.4.1.1
   L-Alanine + H2O + NAD+ => H+ + NADH + Ammonium + Pyruvate  (cytosol)
   Genes: WP_026405648.1

2. Pyridoxal-5-phosphate synthase (PLPS)
   Glyceraldehyde 3-phosphate + L-Glutamine + Alpha-D-Ribose 5-phosphate => L-Glutamate + H+ + 3 H2O + Phosphate + Pyridoxal 5'-phosphate  (cytosol)
   Genes: WP_026404165.1 and WP_026404166.1

3. Ornithine transacetylase (ORNTAC), EC 2.3.1.35
   N2-Acetyl-L-ornithine + L-Glutamate <=> N-Acetyl-L-glutamate + Ornithine  (cytosol)
   Genes: WP_026404200.1 or WP_026404297.1